Organism: Pyxidicoccus fallax. Proteins placed by automatic annotation (unreviewed entries).

Sub-pathway: UDP-alpha-D-glucuronate from UDP-alpha-D-glucose
Step 1 of 1: UDP-glucose 6-dehydrogenase (EC 1.1.1.22). Genes: HG543_13945 (A0A848LBT8), HG543_51670 (A0A848M064)
  UDP-alpha-D-glucose + 2 NAD(+) + H2O = UDP-alpha-D-glucuronate + 2 NADH + 3 H(+) [RHEA:23596]

Pathway: UDP-alpha-D-glucuronate biosynthesis (nucleotide-sugar biosynthesis) in Pyxidicoccus fallax.
